Organism: Cellulomonas humilata. Proteins placed by automatic annotation (unreviewed entries).

Member: ribonucleoside-diphosphate reductase (EC 1.17.4.1). Genes: nrdE (HP550_19770, A0A7Y6DZA1), nrdF (HP550_19775, A0A7Y6DZX4)
  a 2'-deoxyribonucleoside 5'-diphosphate + [thioredoxin]-disulfide + H2O = a ribonucleoside 5'-diphosphate + [thioredoxin]-dithiol [RHEA:23252]

Pathway: DNA replication (genetic information processing) in Cellulomonas humilata.
